# DNA replication - Limosilactobacillus panis
KEGG pathway lpas03030
Organism: Limosilactobacillus panis (Prokaryotes > Bacteria > Bacilli > Limosilactobacillus)
Genes are placed on KEGG's reference pathway by orthology. The organism may not use every step.
Class: Genetic Information Processing > Replication and repair

Genes:
KZE55_02920: 3'-5' exonuclease [K02342; EC 2.7.7.7]
dnaE (KZE55_04990): DNA polymerase III subunit alpha [K02337; EC 2.7.7.7]
KZE55_04450: PolC-type DNA polymerase III [K03763; EC 2.7.7.7]
dnaX (KZE55_02560): DNA polymerase III subunit gamma/tau [K02343; EC 2.7.7.7]
holB (KZE55_02590): DNA polymerase III subunit delta' [K02341; EC 2.7.7.7]
holA (KZE55_04275): DNA polymerase III subunit delta [K02340; EC 2.7.7.7]
dnaN (KZE55_00010): DNA polymerase III subunit beta [K02338; EC 2.7.7.7]
dnaB (KZE55_00065): replicative DNA helicase [K02314; EC 5.6.2.3]
dnaG (KZE55_04955): DNA primase [K02316; EC 2.7.7.101]
ssb (KZE55_00040): single-stranded DNA-binding protein [K03111]
KZE55_04370: ribonuclease H family protein [K03469; EC 3.1.26.4]
KZE55_05830: ribonuclease HI family protein [K03469; EC 3.1.26.4]
KZE55_05140: ribonuclease HII [K03470; EC 3.1.26.4]
polA (KZE55_06810): DNA polymerase I [K02335; EC 2.7.7.7]
ligA (KZE55_07550): NAD-dependent DNA ligase LigA [K01972; EC 6.5.1.2]
